Organism: Olea europaea
Source: MapMan bin assignment (PLAZA 5.0)

Genes assigned to this bin (5):
Oeu008811.1, Oeu030372.1, Oeu010882.3, Oeu037835.1, Oeu058300.2

MapMan bin: Chromatin organisation > post-translational histone modification > histone deacetylation > HD1 histone deacetylase family > class-I histone deacetylase activities > SNL-HDA19 histone deacetylase complex > deacetylase component HDA19
Identifier: 12.3.2.1.1.2.1
Parent bin: Chromatin organisation > post-translational histone modification > histone deacetylation > HD1 histone deacetylase family > class-I histone deacetylase activities > SNL-HDA19 histone deacetylase complex
